Pathway: Butanoate metabolism - Clostridioides difficile 630
KEGG pathway pdc00650
Organism: Clostridioides difficile 630 (Prokaryotes > Bacteria > Clostridia > Clostridioides)
The steps and any description are KEGG's general ones. This genome's genes are matched to them by orthology.
Class: Metabolism > Carbohydrate metabolism

Ketone body biosynthesis, acetyl-CoA => acetoacetate/3-hydroxybutyrate/acetone (module M00088, partly present)
1) Acetyl-CoA <=> Acetoacetyl-CoA. 2 Acetyl-CoA <=> CoA + Acetoacetyl-CoA (R00238, EC 2.3.1.9). Catalysed by acetyl-CoA C-acetyltransferase: thlA1 (CDIF630_01199), thlA2 (CDIF630_02930), CDIF630_03255.
2) Acetoacetyl-CoA + Acetyl-CoA => (S)-3-Hydroxy-3-methylglutaryl-CoA. Reaction R01978. No gene is listed for this step.
3) (S)-3-Hydroxy-3-methylglutaryl-CoA => Acetoacetate + Acetyl-CoA. (S)-3-Hydroxy-3-methylglutaryl-CoA <=> Acetyl-CoA + Acetoacetate (R01360, EC 4.1.3.4). Catalysed by hydroxymethylglutaryl-CoA lyase: CDIF630_00916.
4) Acetoacetate <=> (R)-3-Hydroxybutanoate. (R)-3-Hydroxybutanoate + NAD+ <=> Acetoacetate + NADH + H+ (R01361, EC 1.1.1.30). Catalysed by 3-hydroxybutyrate dehydrogenase: bdhA (CDIF630_02933).
5) From the product of step 3: Acetoacetate => Acetone. Reaction R01366. No gene is listed for this step.

Further reactions
* 4-Aminobutanoate <=> Succinate semialdehyde. 4-Aminobutanoate + 2-Oxoglutarate <=> Succinate semialdehyde + L-Glutamate (R01648, EC 2.6.1.19). Catalysed by 4-aminobutyrate aminotransferase: CDIF630_02389.
* Acetoacetyl-CoA <=> Acetoacetate. Acetoacetyl-CoA + Acetate <=> Acetoacetate + Acetyl-CoA (R01359, EC 2.8.3.8). Catalysed by acetate CoA/acetoacetate CoA-transferase alpha subunit: ctfA (CDIF630_02931); acetate CoA/acetoacetate CoA-transferase beta subunit: ctfB (CDIF630_02932).
* Pyruvate => Acetyl-CoA. Acetyl-CoA + Formate <=> CoA + Pyruvate (R00212, EC 2.3.1.54). Catalysed by formate C-acetyltransferase: plfB (CDIF630_00877).
* Pyruvate => (S)-2-Acetolactate. (S)-2-Acetolactate + CO2 <=> 2 Pyruvate (R00226, EC 2.2.1.6). Catalysed by acetolactate synthase I/II/III large subunit: ilvB (CDIF630_01735).
* Pyruvate => Acetyl-CoA. 2 Reduced ferredoxin + Acetyl-CoA + CO2 + 2 H+ <=> 2 Oxidized ferredoxin + Pyruvate + CoA (R01196, EC 1.2.7.1, 1.2.7.11). Catalysed by 2-oxoglutarate/2-oxoacid ferredoxin oxidoreductase subunit alpha: vorB1 (CDIF630_00231), vorB2 (CDIF630_02431), vorB3 (CDIF630_02671); 2-oxoglutarate/2-oxoacid ferredoxin oxidoreductase subunit beta: vorA1 (CDIF630_00232), vorA2 (CDIF630_02430), vorA3 (CDIF630_02670); pyruvate-ferredoxin/flavodoxin oxidoreductase: pfo (CDIF630_02936).
* Butanal => Butanoyl-CoA. Butanal + CoA + NAD+ <=> Butanoyl-CoA + NADH + H+ (R01172, EC 1.2.1.10). Catalysed by acetaldehyde dehydrogenase (acetylating): eutE (CDIF630_02121); acetaldehyde dehydrogenase / alcohol dehydrogenase: adhE1 (CDIF630_00462), adhE2 (CDIF630_03250).
* Butanoyl-CoA <=> Butanoylphosphate. Butanoyl-CoA + Orthophosphate <=> CoA + Butanoylphosphate (R01174, EC 2.3.1.19). Catalysed by phosphate butyryltransferase: ptb1 (CDIF630_00227), ptb2 (CDIF630_00831), ptb3 (CDIF630_02667).
* Butanoyl-CoA => Crotonoyl-CoA. Butanoyl-CoA + FAD <=> FADH2 + Crotonoyl-CoA (R01175, EC 1.3.8.1). Catalysed by butyryl-CoA dehydrogenase: bcd (CDIF630_01194).
* Butanoyl-CoA <=> Butanoic acid. Butanoyl-CoA + Acetate <=> Butanoic acid + Acetyl-CoA (R01179, EC 2.8.3.8). Catalysed by acetate CoA/acetoacetate CoA-transferase alpha subunit: ctfA; acetate CoA/acetoacetate CoA-transferase beta subunit: ctfB.
* Butanoic acid <=> Butanoylphosphate. ATP + Butanoic acid <=> ADP + Butanoylphosphate (R01688, EC 2.7.2.7). Catalysed by butyrate kinase: buk (CDIF630_00228), CDIF630_02619, CDIF630_02668.
* Crotonoyl-CoA <=> (S)-3-Hydroxybutanoyl-CoA. (S)-3-Hydroxybutanoyl-CoA <=> Crotonoyl-CoA + H2O (R03026, EC 4.2.1.150). Catalysed by short-chain-enoyl-CoA hydratase: crt1 (CDIF630_00919), crt2 (CDIF630_01197).
* (S)-3-Hydroxybutanoyl-CoA <=> Acetoacetyl-CoA. (S)-3-Hydroxybutanoyl-CoA + NADP+ <=> Acetoacetyl-CoA + NADPH + H+ (R01976, EC 1.1.1.157). Catalysed by 3-hydroxybutyryl-CoA dehydrogenase: hbd (CDIF630_01198).
* 4-Hydroxybutanoic acid <=> Succinate semialdehyde. 4-Hydroxybutanoic acid + NAD+ <=> Succinate semialdehyde + NADH + H+ (R01644, EC 1.1.1.61). Catalysed by 4-hydroxybutyrate dehydrogenase: gbd (CDIF630_02577).
* Vinylacetyl-CoA <=> Crotonoyl-CoA (R03031, EC 5.3.3.3). Catalysed by 4-hydroxybutyryl-CoA dehydratase / vinylacetyl-CoA-Delta-isomerase: abfD (CDIF630_02580).
* 4-Hydroxybutanoic acid <=> 4-Hydroxybutyryl-CoA. 4-Hydroxybutanoic acid + Acetyl-CoA <=> 4-Hydroxybutyryl-CoA + Acetate (R05336, EC 2.8.3.-). Catalysed by 4-hydroxybutyrate CoA-transferase: cat2 (CDIF630_02578).
* 4-Hydroxybutyryl-CoA <=> Crotonoyl-CoA. 4-Hydroxybutyryl-CoA <=> Crotonoyl-CoA + H2O (R10782, EC 4.2.1.120). Catalysed by 4-hydroxybutyryl-CoA dehydratase / vinylacetyl-CoA-Delta-isomerase: abfD.
* Succinyl-CoA => Succinate semialdehyde. Succinyl-CoA + NADPH + H+ <=> Succinate semialdehyde + NADP+ + CoA (R09280, EC 1.2.1.76). Catalysed by succinate-semialdehyde dehydrogenase: sucD (CDIF630_02581).
* Succinyl-CoA <=> Succinate. Succinyl-CoA + Acetate <=> Acetyl-CoA + Succinate (R10343, EC 2.8.3.18). Catalysed by succinyl-CoA:acetate CoA-transferase: cat1 (CDIF630_02582).
